Lateral root initiation

Organism: Nicotiana attenuata
Source: Plant Reactome R-NAT-9030557; GO: lateral root development (GO:0048527)

Inferred computationally, by protein orthology, from the curated rice pathway; names of forms and residue numbers follow that pathway's proteins.

Parent pathway: Lateral root development

Steps (the source gives no order; links and order are inferred where one step's product is used by another), forming a cycle whose starting point here is arbitrary:

(1) peptidyl-prolyl cis/trans isomerization of OsIAA11
Equation: Homologues of OsIAA11 -> Homologues of OsIAA11
Location: nucleoplasm
Catalysed by: CYP2:IAA11, peptidyl-prolyl cis-trans isomerase activity (EC 5.2.1.8)
Where:
  Homologues of OsIAA11 = any of IAA14, A4A49_61546, IAA16_1, IAA7
  CYP2:IAA11 = complex of CYP19-4, Homologues of OsIAA11
Next: step 4, step 2, step 3

(2) Interaction of CYP2 with IAA11
Equation: CYP19-4 + Homologues of OsIAA11 -> CYP2:IAA11
Location: nucleoplasm
Next: step 1

(3) Interaction of CYP2 with IAA13
Equation: CYP19-4 + Homologues of OsIAA11 -> CYP2:IAA11
Location: nucleoplasm
Next: step 1

(4) Interaction of cis-trans OsIAA11 conformer with the TIR1
Equation: IAA + Homologues of OsIAA11 + Homologues of TIR1 -> TIR1:IAA:cis-trans OsIAA11
Location: nucleoplasm
Where:
  IAA = indole-3-acetic acid
  Homologues of TIR1 = any of TIR1_2, TIR1_1
  TIR1:IAA:cis-trans OsIAA11 = complex of Homologues of TIR1, Homologues of OsIAA11, IAA
Next: step 5

(5) Ubiquitination and degradation of cis-trans OsIAA11 conformer
Inputs: TIR1:IAA:cis-trans OsIAA11
Location: nucleoplasm

Members (7): A4A49_61546, CYP19-4, IAA14, IAA16_1, IAA7, TIR1_1, TIR1_2